Polypeptide chain elongation in Microlunatus antarcticus

Class: Protein biosynthesis. Proteins placed by automatic annotation (unreviewed entries).

Other members. Genes: efp (FHX39_002247, A0A7W5JW05)
